Regulon: HL.SW.v1.0.G041150 targets
Species: Humulus lupulus
Database: PlantRegMap
Method: promoter scan with the factor's binding motif, no further support

Genes with the motif in their promoter (1169):
HL.SW.v1.0.G000008, HL.SW.v1.0.G000020, HL.SW.v1.0.G000029, HL.SW.v1.0.G000036, HL.SW.v1.0.G000062, HL.SW.v1.0.G000091, HL.SW.v1.0.G000092, HL.SW.v1.0.G000136, HL.SW.v1.0.G000181, HL.SW.v1.0.G000229, HL.SW.v1.0.G000360, HL.SW.v1.0.G000372, HL.SW.v1.0.G000374, HL.SW.v1.0.G000447, HL.SW.v1.0.G000491, HL.SW.v1.0.G000492, HL.SW.v1.0.G000509, HL.SW.v1.0.G000559, HL.SW.v1.0.G000570, HL.SW.v1.0.G000574, HL.SW.v1.0.G000623, HL.SW.v1.0.G000628, HL.SW.v1.0.G000755, HL.SW.v1.0.G000787, HL.SW.v1.0.G000795,
HL.SW.v1.0.G000828, HL.SW.v1.0.G000870, HL.SW.v1.0.G000901, HL.SW.v1.0.G000995, HL.SW.v1.0.G001000, HL.SW.v1.0.G001176, HL.SW.v1.0.G001226, HL.SW.v1.0.G001227, HL.SW.v1.0.G001231, HL.SW.v1.0.G001258, HL.SW.v1.0.G001346, HL.SW.v1.0.G001380, HL.SW.v1.0.G001393, HL.SW.v1.0.G001409, HL.SW.v1.0.G001411, HL.SW.v1.0.G001432, HL.SW.v1.0.G001483, HL.SW.v1.0.G001554, HL.SW.v1.0.G001584, HL.SW.v1.0.G001595, HL.SW.v1.0.G001624, HL.SW.v1.0.G001669, HL.SW.v1.0.G001692, HL.SW.v1.0.G001828, HL.SW.v1.0.G001839,
HL.SW.v1.0.G001856, HL.SW.v1.0.G001865, HL.SW.v1.0.G001923, HL.SW.v1.0.G001958, HL.SW.v1.0.G002099, HL.SW.v1.0.G002149, HL.SW.v1.0.G002158, HL.SW.v1.0.G002204, HL.SW.v1.0.G002217, HL.SW.v1.0.G002277, HL.SW.v1.0.G002286, HL.SW.v1.0.G002448, HL.SW.v1.0.G002567, HL.SW.v1.0.G002603, HL.SW.v1.0.G002638, HL.SW.v1.0.G002687, HL.SW.v1.0.G002692, HL.SW.v1.0.G002698, HL.SW.v1.0.G002708, HL.SW.v1.0.G002743, HL.SW.v1.0.G002768, HL.SW.v1.0.G002914, HL.SW.v1.0.G002928, HL.SW.v1.0.G002976, HL.SW.v1.0.G003089,
HL.SW.v1.0.G003138, HL.SW.v1.0.G003149, HL.SW.v1.0.G003155, HL.SW.v1.0.G003266, HL.SW.v1.0.G003304, HL.SW.v1.0.G003381, HL.SW.v1.0.G003391, HL.SW.v1.0.G003415, HL.SW.v1.0.G003554, HL.SW.v1.0.G003584, HL.SW.v1.0.G003608, HL.SW.v1.0.G003640, HL.SW.v1.0.G003692, HL.SW.v1.0.G003697, HL.SW.v1.0.G003825, HL.SW.v1.0.G003828, HL.SW.v1.0.G003878, HL.SW.v1.0.G004017, HL.SW.v1.0.G004131, HL.SW.v1.0.G004152, HL.SW.v1.0.G004192, HL.SW.v1.0.G004260, HL.SW.v1.0.G004281, HL.SW.v1.0.G004285, HL.SW.v1.0.G004287,
HL.SW.v1.0.G004338, HL.SW.v1.0.G004355, HL.SW.v1.0.G004371, HL.SW.v1.0.G004386, HL.SW.v1.0.G004422, HL.SW.v1.0.G004498, HL.SW.v1.0.G004597, HL.SW.v1.0.G004603, HL.SW.v1.0.G004719, HL.SW.v1.0.G004785, HL.SW.v1.0.G004821, HL.SW.v1.0.G004885, HL.SW.v1.0.G004901, HL.SW.v1.0.G005027, HL.SW.v1.0.G005055, HL.SW.v1.0.G005201, HL.SW.v1.0.G005307, HL.SW.v1.0.G005315, HL.SW.v1.0.G005463, HL.SW.v1.0.G005545, HL.SW.v1.0.G005619, HL.SW.v1.0.G005621, HL.SW.v1.0.G005636, HL.SW.v1.0.G005643, HL.SW.v1.0.G005748,
HL.SW.v1.0.G005766, HL.SW.v1.0.G005894, HL.SW.v1.0.G005901, HL.SW.v1.0.G005920, HL.SW.v1.0.G005924, HL.SW.v1.0.G005968, HL.SW.v1.0.G006159, HL.SW.v1.0.G006176, HL.SW.v1.0.G006467, HL.SW.v1.0.G006635, HL.SW.v1.0.G006647, HL.SW.v1.0.G006727, HL.SW.v1.0.G006816, HL.SW.v1.0.G006834, HL.SW.v1.0.G006835, HL.SW.v1.0.G006837, HL.SW.v1.0.G007006, HL.SW.v1.0.G007123, HL.SW.v1.0.G007156, HL.SW.v1.0.G007311, HL.SW.v1.0.G007367, HL.SW.v1.0.G007398, HL.SW.v1.0.G007420, HL.SW.v1.0.G007425, HL.SW.v1.0.G007439,
HL.SW.v1.0.G007459, HL.SW.v1.0.G007478, HL.SW.v1.0.G007489, HL.SW.v1.0.G007513, HL.SW.v1.0.G007562, HL.SW.v1.0.G007607, HL.SW.v1.0.G007654, HL.SW.v1.0.G007657, HL.SW.v1.0.G007669, HL.SW.v1.0.G007715, HL.SW.v1.0.G007716, HL.SW.v1.0.G007737, HL.SW.v1.0.G007765, HL.SW.v1.0.G007768, HL.SW.v1.0.G007926, HL.SW.v1.0.G007956, HL.SW.v1.0.G007962, HL.SW.v1.0.G008000, HL.SW.v1.0.G008026, HL.SW.v1.0.G008067, HL.SW.v1.0.G008078, HL.SW.v1.0.G008087, HL.SW.v1.0.G008137, HL.SW.v1.0.G008280, HL.SW.v1.0.G008370,
HL.SW.v1.0.G008487, HL.SW.v1.0.G008568, HL.SW.v1.0.G008654, HL.SW.v1.0.G008696, HL.SW.v1.0.G008737, HL.SW.v1.0.G008799, HL.SW.v1.0.G009004, HL.SW.v1.0.G009013, HL.SW.v1.0.G009134, HL.SW.v1.0.G009148, HL.SW.v1.0.G009174, HL.SW.v1.0.G009203, HL.SW.v1.0.G009229, HL.SW.v1.0.G009306, HL.SW.v1.0.G009328, HL.SW.v1.0.G009372, HL.SW.v1.0.G009476, HL.SW.v1.0.G009496, HL.SW.v1.0.G009537, HL.SW.v1.0.G009594, HL.SW.v1.0.G009626, HL.SW.v1.0.G009648, HL.SW.v1.0.G009681, HL.SW.v1.0.G009742, HL.SW.v1.0.G009752,
HL.SW.v1.0.G009764, HL.SW.v1.0.G009784, HL.SW.v1.0.G009785, HL.SW.v1.0.G009814, HL.SW.v1.0.G009918, HL.SW.v1.0.G009957, HL.SW.v1.0.G009963, HL.SW.v1.0.G009984, HL.SW.v1.0.G010024, HL.SW.v1.0.G010069, HL.SW.v1.0.G010072, HL.SW.v1.0.G010094, HL.SW.v1.0.G010111, HL.SW.v1.0.G010117, HL.SW.v1.0.G010311, HL.SW.v1.0.G010328, HL.SW.v1.0.G010344, HL.SW.v1.0.G010359, HL.SW.v1.0.G010382, HL.SW.v1.0.G010407, HL.SW.v1.0.G010418, HL.SW.v1.0.G010448, HL.SW.v1.0.G010483, HL.SW.v1.0.G010486, HL.SW.v1.0.G010490,
HL.SW.v1.0.G010528, HL.SW.v1.0.G010621, HL.SW.v1.0.G010633, HL.SW.v1.0.G010640, HL.SW.v1.0.G010653, HL.SW.v1.0.G010663, HL.SW.v1.0.G010694, HL.SW.v1.0.G010726, HL.SW.v1.0.G010792, HL.SW.v1.0.G010819, HL.SW.v1.0.G010848, HL.SW.v1.0.G010952, HL.SW.v1.0.G010967, HL.SW.v1.0.G011034, HL.SW.v1.0.G011035, HL.SW.v1.0.G011061, HL.SW.v1.0.G011082, HL.SW.v1.0.G011088, HL.SW.v1.0.G011096, HL.SW.v1.0.G011104, HL.SW.v1.0.G011210, HL.SW.v1.0.G011222, HL.SW.v1.0.G011270, HL.SW.v1.0.G011296, HL.SW.v1.0.G011318,
HL.SW.v1.0.G011320, HL.SW.v1.0.G011338, HL.SW.v1.0.G011388, HL.SW.v1.0.G011408, HL.SW.v1.0.G011421, HL.SW.v1.0.G011449, HL.SW.v1.0.G011461, HL.SW.v1.0.G011493, HL.SW.v1.0.G011577, HL.SW.v1.0.G011589, HL.SW.v1.0.G011614, HL.SW.v1.0.G011671, HL.SW.v1.0.G011701, HL.SW.v1.0.G011724, HL.SW.v1.0.G011829, HL.SW.v1.0.G011838, HL.SW.v1.0.G011839, HL.SW.v1.0.G011860, HL.SW.v1.0.G011872, HL.SW.v1.0.G011874, HL.SW.v1.0.G011881, HL.SW.v1.0.G011883, HL.SW.v1.0.G011896, HL.SW.v1.0.G011906, HL.SW.v1.0.G011943,
HL.SW.v1.0.G011953, HL.SW.v1.0.G012014, HL.SW.v1.0.G012187, HL.SW.v1.0.G012217, HL.SW.v1.0.G012218, HL.SW.v1.0.G012258, HL.SW.v1.0.G012281, HL.SW.v1.0.G012284, HL.SW.v1.0.G012318, HL.SW.v1.0.G012330, HL.SW.v1.0.G012423, HL.SW.v1.0.G012477, HL.SW.v1.0.G012510, HL.SW.v1.0.G012572, HL.SW.v1.0.G012626, HL.SW.v1.0.G012656, HL.SW.v1.0.G012728, HL.SW.v1.0.G012776, HL.SW.v1.0.G012785, HL.SW.v1.0.G012836, HL.SW.v1.0.G012982, HL.SW.v1.0.G012988, HL.SW.v1.0.G012989, HL.SW.v1.0.G013007, HL.SW.v1.0.G013054,
HL.SW.v1.0.G013055, HL.SW.v1.0.G013066, HL.SW.v1.0.G013092, HL.SW.v1.0.G013120, HL.SW.v1.0.G013193, HL.SW.v1.0.G013212, HL.SW.v1.0.G013233, HL.SW.v1.0.G013297, HL.SW.v1.0.G013300, HL.SW.v1.0.G013381, HL.SW.v1.0.G013536, HL.SW.v1.0.G013625, HL.SW.v1.0.G013697, HL.SW.v1.0.G013699, HL.SW.v1.0.G013734, HL.SW.v1.0.G013929, HL.SW.v1.0.G014025, HL.SW.v1.0.G014043, HL.SW.v1.0.G014117, HL.SW.v1.0.G014135, HL.SW.v1.0.G014172, HL.SW.v1.0.G014191, HL.SW.v1.0.G014209, HL.SW.v1.0.G014232, HL.SW.v1.0.G014248,
HL.SW.v1.0.G014253, HL.SW.v1.0.G014256, HL.SW.v1.0.G014262, HL.SW.v1.0.G014295, HL.SW.v1.0.G014298, HL.SW.v1.0.G014312, HL.SW.v1.0.G014314, HL.SW.v1.0.G014388, HL.SW.v1.0.G014416, HL.SW.v1.0.G014418, HL.SW.v1.0.G014425, HL.SW.v1.0.G014426, HL.SW.v1.0.G014497, HL.SW.v1.0.G014504, HL.SW.v1.0.G014517, HL.SW.v1.0.G014526, HL.SW.v1.0.G014528, HL.SW.v1.0.G014531, HL.SW.v1.0.G014541, HL.SW.v1.0.G014548, HL.SW.v1.0.G014564, HL.SW.v1.0.G014573, HL.SW.v1.0.G014616, HL.SW.v1.0.G014636, HL.SW.v1.0.G014641,
HL.SW.v1.0.G014645, HL.SW.v1.0.G014658, HL.SW.v1.0.G014776, HL.SW.v1.0.G014802, HL.SW.v1.0.G014823, HL.SW.v1.0.G014864, HL.SW.v1.0.G014868, HL.SW.v1.0.G014900, HL.SW.v1.0.G014924, HL.SW.v1.0.G014954, HL.SW.v1.0.G014984, HL.SW.v1.0.G014992, HL.SW.v1.0.G015022, HL.SW.v1.0.G015287, HL.SW.v1.0.G015296, HL.SW.v1.0.G015308, HL.SW.v1.0.G015382, HL.SW.v1.0.G015524, HL.SW.v1.0.G015534, HL.SW.v1.0.G015553, HL.SW.v1.0.G015571, HL.SW.v1.0.G015588, HL.SW.v1.0.G015607, HL.SW.v1.0.G015625, HL.SW.v1.0.G015660,
HL.SW.v1.0.G015768, HL.SW.v1.0.G015772, HL.SW.v1.0.G015833, HL.SW.v1.0.G015840, HL.SW.v1.0.G015916, HL.SW.v1.0.G016068, HL.SW.v1.0.G016071, HL.SW.v1.0.G016080, HL.SW.v1.0.G016128, HL.SW.v1.0.G016135, HL.SW.v1.0.G016167, HL.SW.v1.0.G016231, HL.SW.v1.0.G016293, HL.SW.v1.0.G016360, HL.SW.v1.0.G016413, HL.SW.v1.0.G016431, HL.SW.v1.0.G016438, HL.SW.v1.0.G016449, HL.SW.v1.0.G016453, HL.SW.v1.0.G016479, HL.SW.v1.0.G016534, HL.SW.v1.0.G016551, HL.SW.v1.0.G016577, HL.SW.v1.0.G016582, HL.SW.v1.0.G016625,
HL.SW.v1.0.G016711, HL.SW.v1.0.G016715, HL.SW.v1.0.G016721, HL.SW.v1.0.G016758, HL.SW.v1.0.G016918, HL.SW.v1.0.G016932, HL.SW.v1.0.G016937, HL.SW.v1.0.G016963, HL.SW.v1.0.G017070, HL.SW.v1.0.G017170, HL.SW.v1.0.G017194, HL.SW.v1.0.G017313, HL.SW.v1.0.G017387, HL.SW.v1.0.G017470, HL.SW.v1.0.G017494, HL.SW.v1.0.G017509, HL.SW.v1.0.G017558, HL.SW.v1.0.G017563, HL.SW.v1.0.G017593, HL.SW.v1.0.G017609, HL.SW.v1.0.G017702, HL.SW.v1.0.G017768, HL.SW.v1.0.G017776, HL.SW.v1.0.G017778, HL.SW.v1.0.G017869,
HL.SW.v1.0.G017877, HL.SW.v1.0.G017891, HL.SW.v1.0.G017903, HL.SW.v1.0.G017980, HL.SW.v1.0.G018054, HL.SW.v1.0.G018055, HL.SW.v1.0.G018060, HL.SW.v1.0.G018114, HL.SW.v1.0.G018128, HL.SW.v1.0.G018228, HL.SW.v1.0.G018250, HL.SW.v1.0.G018269, HL.SW.v1.0.G018272, HL.SW.v1.0.G018286, HL.SW.v1.0.G018356, HL.SW.v1.0.G018359, HL.SW.v1.0.G018489, HL.SW.v1.0.G018560, HL.SW.v1.0.G018562, HL.SW.v1.0.G018585, HL.SW.v1.0.G018797, HL.SW.v1.0.G018886, HL.SW.v1.0.G018931, HL.SW.v1.0.G018937, HL.SW.v1.0.G018947,
HL.SW.v1.0.G018952, HL.SW.v1.0.G019054, HL.SW.v1.0.G019067, HL.SW.v1.0.G019134, HL.SW.v1.0.G019139, HL.SW.v1.0.G019165, HL.SW.v1.0.G019173, HL.SW.v1.0.G019208, HL.SW.v1.0.G019231, HL.SW.v1.0.G019257, HL.SW.v1.0.G019279, HL.SW.v1.0.G019296, HL.SW.v1.0.G019352, HL.SW.v1.0.G019354, HL.SW.v1.0.G019394, HL.SW.v1.0.G019455, HL.SW.v1.0.G019494, HL.SW.v1.0.G019592, HL.SW.v1.0.G019656, HL.SW.v1.0.G019665, HL.SW.v1.0.G019680, HL.SW.v1.0.G019706, HL.SW.v1.0.G019710, HL.SW.v1.0.G019717, HL.SW.v1.0.G019753,
HL.SW.v1.0.G019756, HL.SW.v1.0.G019779, HL.SW.v1.0.G019785, HL.SW.v1.0.G019813, HL.SW.v1.0.G019814, HL.SW.v1.0.G019848, HL.SW.v1.0.G019854, HL.SW.v1.0.G019934, HL.SW.v1.0.G019979, HL.SW.v1.0.G019984, HL.SW.v1.0.G020022, HL.SW.v1.0.G020076, HL.SW.v1.0.G020093, HL.SW.v1.0.G020150, HL.SW.v1.0.G020151, HL.SW.v1.0.G020236, HL.SW.v1.0.G020310, HL.SW.v1.0.G020349, HL.SW.v1.0.G020364, HL.SW.v1.0.G020401, HL.SW.v1.0.G020413, HL.SW.v1.0.G020471, HL.SW.v1.0.G020599, HL.SW.v1.0.G020601, HL.SW.v1.0.G020618,
HL.SW.v1.0.G020651, HL.SW.v1.0.G020684, HL.SW.v1.0.G020713, HL.SW.v1.0.G020716, HL.SW.v1.0.G020728, HL.SW.v1.0.G020729, HL.SW.v1.0.G020770, HL.SW.v1.0.G020813, HL.SW.v1.0.G020832, HL.SW.v1.0.G020854, HL.SW.v1.0.G020880, HL.SW.v1.0.G020949, HL.SW.v1.0.G021006, HL.SW.v1.0.G021033, HL.SW.v1.0.G021051, HL.SW.v1.0.G021066, HL.SW.v1.0.G021073, HL.SW.v1.0.G021112, HL.SW.v1.0.G021141, HL.SW.v1.0.G021196, HL.SW.v1.0.G021271, HL.SW.v1.0.G021298, HL.SW.v1.0.G021345, HL.SW.v1.0.G021348, HL.SW.v1.0.G021357,
HL.SW.v1.0.G021392, HL.SW.v1.0.G021452, HL.SW.v1.0.G021563, HL.SW.v1.0.G021591, HL.SW.v1.0.G021598, HL.SW.v1.0.G021647, HL.SW.v1.0.G021658, HL.SW.v1.0.G021659, HL.SW.v1.0.G021683, HL.SW.v1.0.G021685, HL.SW.v1.0.G021691, HL.SW.v1.0.G021817, HL.SW.v1.0.G021954, HL.SW.v1.0.G021964, HL.SW.v1.0.G022010, HL.SW.v1.0.G022075, HL.SW.v1.0.G022132, HL.SW.v1.0.G022142, HL.SW.v1.0.G022155, HL.SW.v1.0.G022205, HL.SW.v1.0.G022338, HL.SW.v1.0.G022344, HL.SW.v1.0.G022365, HL.SW.v1.0.G022392, HL.SW.v1.0.G022433,
HL.SW.v1.0.G022434, HL.SW.v1.0.G022438, HL.SW.v1.0.G022478, HL.SW.v1.0.G022570, HL.SW.v1.0.G022596, HL.SW.v1.0.G022650, HL.SW.v1.0.G022651, HL.SW.v1.0.G022655, HL.SW.v1.0.G022701, HL.SW.v1.0.G022723, HL.SW.v1.0.G022753, HL.SW.v1.0.G022854, HL.SW.v1.0.G022871, HL.SW.v1.0.G023015, HL.SW.v1.0.G023157, HL.SW.v1.0.G023186, HL.SW.v1.0.G023189, HL.SW.v1.0.G023214, HL.SW.v1.0.G023324, HL.SW.v1.0.G023376, HL.SW.v1.0.G023412, HL.SW.v1.0.G023421, HL.SW.v1.0.G023432, HL.SW.v1.0.G023507, HL.SW.v1.0.G023598,
HL.SW.v1.0.G023624, HL.SW.v1.0.G023672, HL.SW.v1.0.G023676, HL.SW.v1.0.G023683, HL.SW.v1.0.G023698, HL.SW.v1.0.G023770, HL.SW.v1.0.G023837, HL.SW.v1.0.G023913, HL.SW.v1.0.G023921, HL.SW.v1.0.G023934, HL.SW.v1.0.G024069, HL.SW.v1.0.G024125, HL.SW.v1.0.G024128, HL.SW.v1.0.G024135, HL.SW.v1.0.G024136, HL.SW.v1.0.G024140, HL.SW.v1.0.G024147, HL.SW.v1.0.G024198, HL.SW.v1.0.G024229, HL.SW.v1.0.G024253, HL.SW.v1.0.G024263, HL.SW.v1.0.G024284, HL.SW.v1.0.G024296, HL.SW.v1.0.G024398, HL.SW.v1.0.G024441,
HL.SW.v1.0.G024469, HL.SW.v1.0.G024476, HL.SW.v1.0.G024532, HL.SW.v1.0.G024544, HL.SW.v1.0.G024548, HL.SW.v1.0.G024552, HL.SW.v1.0.G024716, HL.SW.v1.0.G024728, HL.SW.v1.0.G024825, HL.SW.v1.0.G024829, HL.SW.v1.0.G024886, HL.SW.v1.0.G024977, HL.SW.v1.0.G024987, HL.SW.v1.0.G025006, HL.SW.v1.0.G025068, HL.SW.v1.0.G025090, HL.SW.v1.0.G025103, HL.SW.v1.0.G025131, HL.SW.v1.0.G025165, HL.SW.v1.0.G025231, HL.SW.v1.0.G025242, HL.SW.v1.0.G025251, HL.SW.v1.0.G025254, HL.SW.v1.0.G025268, HL.SW.v1.0.G025379,
HL.SW.v1.0.G025423, HL.SW.v1.0.G025435, HL.SW.v1.0.G025479, HL.SW.v1.0.G025596, HL.SW.v1.0.G025702, HL.SW.v1.0.G025902, HL.SW.v1.0.G025937, HL.SW.v1.0.G026007, HL.SW.v1.0.G026136, HL.SW.v1.0.G026267, HL.SW.v1.0.G026282, HL.SW.v1.0.G026303, HL.SW.v1.0.G026312, HL.SW.v1.0.G026411, HL.SW.v1.0.G026458, HL.SW.v1.0.G026476, HL.SW.v1.0.G026506, HL.SW.v1.0.G026568, HL.SW.v1.0.G026587, HL.SW.v1.0.G026624, HL.SW.v1.0.G026645, HL.SW.v1.0.G026693, HL.SW.v1.0.G026716, HL.SW.v1.0.G026756, HL.SW.v1.0.G026776,
HL.SW.v1.0.G026790, HL.SW.v1.0.G026826, HL.SW.v1.0.G026860, HL.SW.v1.0.G026870, HL.SW.v1.0.G026947, HL.SW.v1.0.G026958, HL.SW.v1.0.G026990, HL.SW.v1.0.G027075, HL.SW.v1.0.G027089, HL.SW.v1.0.G027106, HL.SW.v1.0.G027117, HL.SW.v1.0.G027118, HL.SW.v1.0.G027205, HL.SW.v1.0.G027237, HL.SW.v1.0.G027306, HL.SW.v1.0.G027311, HL.SW.v1.0.G027365, HL.SW.v1.0.G027384, HL.SW.v1.0.G027494, HL.SW.v1.0.G027607, HL.SW.v1.0.G027658, HL.SW.v1.0.G027722, HL.SW.v1.0.G027723, HL.SW.v1.0.G027741, HL.SW.v1.0.G027784,
HL.SW.v1.0.G027792, HL.SW.v1.0.G027880, HL.SW.v1.0.G027893, HL.SW.v1.0.G027907, HL.SW.v1.0.G027946, HL.SW.v1.0.G028041, HL.SW.v1.0.G028049, HL.SW.v1.0.G028113, HL.SW.v1.0.G028217, HL.SW.v1.0.G028235, HL.SW.v1.0.G028259, HL.SW.v1.0.G028346, HL.SW.v1.0.G028367, HL.SW.v1.0.G028378, HL.SW.v1.0.G028379, HL.SW.v1.0.G028455, HL.SW.v1.0.G028526, HL.SW.v1.0.G028575, HL.SW.v1.0.G028662, HL.SW.v1.0.G028672, HL.SW.v1.0.G028730, HL.SW.v1.0.G028739, HL.SW.v1.0.G028765, HL.SW.v1.0.G028830, HL.SW.v1.0.G028874,
HL.SW.v1.0.G028897, HL.SW.v1.0.G028939, HL.SW.v1.0.G028948, HL.SW.v1.0.G028952, HL.SW.v1.0.G029022, HL.SW.v1.0.G029061, HL.SW.v1.0.G029097, HL.SW.v1.0.G029169, HL.SW.v1.0.G029179, HL.SW.v1.0.G029186, HL.SW.v1.0.G029233, HL.SW.v1.0.G029394, HL.SW.v1.0.G029407, HL.SW.v1.0.G029437, HL.SW.v1.0.G029489, HL.SW.v1.0.G029523, HL.SW.v1.0.G029570, HL.SW.v1.0.G029578, HL.SW.v1.0.G029679, HL.SW.v1.0.G029812, HL.SW.v1.0.G029947, HL.SW.v1.0.G029952, HL.SW.v1.0.G029973, HL.SW.v1.0.G030050, HL.SW.v1.0.G030064,
HL.SW.v1.0.G030082, HL.SW.v1.0.G030099, HL.SW.v1.0.G030152, HL.SW.v1.0.G030189, HL.SW.v1.0.G030206, HL.SW.v1.0.G030265, HL.SW.v1.0.G030268, HL.SW.v1.0.G030338, HL.SW.v1.0.G030346, HL.SW.v1.0.G030356, HL.SW.v1.0.G030389, HL.SW.v1.0.G030446, HL.SW.v1.0.G030461, HL.SW.v1.0.G030514, HL.SW.v1.0.G030584, HL.SW.v1.0.G030648, HL.SW.v1.0.G030653, HL.SW.v1.0.G030721, HL.SW.v1.0.G030748, HL.SW.v1.0.G030785, HL.SW.v1.0.G030792, HL.SW.v1.0.G030840, HL.SW.v1.0.G030913, HL.SW.v1.0.G030937, HL.SW.v1.0.G030953,
HL.SW.v1.0.G031034, HL.SW.v1.0.G031049, HL.SW.v1.0.G031100, HL.SW.v1.0.G031102, HL.SW.v1.0.G031105, HL.SW.v1.0.G031126, HL.SW.v1.0.G031158, HL.SW.v1.0.G031262, HL.SW.v1.0.G031308, HL.SW.v1.0.G031344, HL.SW.v1.0.G031367, HL.SW.v1.0.G031397, HL.SW.v1.0.G031403, HL.SW.v1.0.G031424, HL.SW.v1.0.G031432, HL.SW.v1.0.G031455, HL.SW.v1.0.G031464, HL.SW.v1.0.G031513, HL.SW.v1.0.G031514, HL.SW.v1.0.G031540, HL.SW.v1.0.G031568, HL.SW.v1.0.G031619, HL.SW.v1.0.G031656, HL.SW.v1.0.G031685, HL.SW.v1.0.G031694,
HL.SW.v1.0.G031855, HL.SW.v1.0.G031882, HL.SW.v1.0.G031884, HL.SW.v1.0.G031896, HL.SW.v1.0.G031898, HL.SW.v1.0.G031918, HL.SW.v1.0.G031953, HL.SW.v1.0.G032135, HL.SW.v1.0.G032190, HL.SW.v1.0.G032237, HL.SW.v1.0.G032238, HL.SW.v1.0.G032323, HL.SW.v1.0.G032339, HL.SW.v1.0.G032406, HL.SW.v1.0.G032449, HL.SW.v1.0.G032477, HL.SW.v1.0.G032491, HL.SW.v1.0.G032536, HL.SW.v1.0.G032554, HL.SW.v1.0.G032595, HL.SW.v1.0.G032655, HL.SW.v1.0.G032656, HL.SW.v1.0.G032702, HL.SW.v1.0.G032813, HL.SW.v1.0.G032850,
HL.SW.v1.0.G032951, HL.SW.v1.0.G032982, HL.SW.v1.0.G032987, HL.SW.v1.0.G033026, HL.SW.v1.0.G033028, HL.SW.v1.0.G033040, HL.SW.v1.0.G033071, HL.SW.v1.0.G033128, HL.SW.v1.0.G033144, HL.SW.v1.0.G033159, HL.SW.v1.0.G033212, HL.SW.v1.0.G033214, HL.SW.v1.0.G033279, HL.SW.v1.0.G033325, HL.SW.v1.0.G033332, HL.SW.v1.0.G033347, HL.SW.v1.0.G033351, HL.SW.v1.0.G033386, HL.SW.v1.0.G033489, HL.SW.v1.0.G033535, HL.SW.v1.0.G033536, HL.SW.v1.0.G033559, HL.SW.v1.0.G033571, HL.SW.v1.0.G033585, HL.SW.v1.0.G033662,
HL.SW.v1.0.G033708, HL.SW.v1.0.G033710, HL.SW.v1.0.G033718, HL.SW.v1.0.G033721, HL.SW.v1.0.G033823, HL.SW.v1.0.G033840, HL.SW.v1.0.G033856, HL.SW.v1.0.G033939, HL.SW.v1.0.G034004, HL.SW.v1.0.G034020, HL.SW.v1.0.G034030, HL.SW.v1.0.G034062, HL.SW.v1.0.G034133, HL.SW.v1.0.G034134, HL.SW.v1.0.G034149, HL.SW.v1.0.G034154, HL.SW.v1.0.G034173, HL.SW.v1.0.G034220, HL.SW.v1.0.G034351, HL.SW.v1.0.G034391, HL.SW.v1.0.G034447, HL.SW.v1.0.G034561, HL.SW.v1.0.G034572, HL.SW.v1.0.G034590, HL.SW.v1.0.G034599,
HL.SW.v1.0.G034771, HL.SW.v1.0.G034777, HL.SW.v1.0.G034778, HL.SW.v1.0.G034888, HL.SW.v1.0.G034923, HL.SW.v1.0.G034925, HL.SW.v1.0.G034991, HL.SW.v1.0.G035015, HL.SW.v1.0.G035021, HL.SW.v1.0.G035084, HL.SW.v1.0.G035118, HL.SW.v1.0.G035168, HL.SW.v1.0.G035331, HL.SW.v1.0.G035375, HL.SW.v1.0.G035381, HL.SW.v1.0.G035386, HL.SW.v1.0.G035398, HL.SW.v1.0.G035404, HL.SW.v1.0.G035487, HL.SW.v1.0.G035493, HL.SW.v1.0.G035667, HL.SW.v1.0.G035711, HL.SW.v1.0.G035844, HL.SW.v1.0.G035928, HL.SW.v1.0.G036027,
HL.SW.v1.0.G036070, HL.SW.v1.0.G036073, HL.SW.v1.0.G036079, HL.SW.v1.0.G036172, HL.SW.v1.0.G036184, HL.SW.v1.0.G036189, HL.SW.v1.0.G036199, HL.SW.v1.0.G036217, HL.SW.v1.0.G036248, HL.SW.v1.0.G036265, HL.SW.v1.0.G036289, HL.SW.v1.0.G036323, HL.SW.v1.0.G036410, HL.SW.v1.0.G036454, HL.SW.v1.0.G036466, HL.SW.v1.0.G036469, HL.SW.v1.0.G036474, HL.SW.v1.0.G036514, HL.SW.v1.0.G036524, HL.SW.v1.0.G036538, HL.SW.v1.0.G036575, HL.SW.v1.0.G036576, HL.SW.v1.0.G036610, HL.SW.v1.0.G036616, HL.SW.v1.0.G036628,
HL.SW.v1.0.G036642, HL.SW.v1.0.G036663, HL.SW.v1.0.G036710, HL.SW.v1.0.G036719, HL.SW.v1.0.G036761, HL.SW.v1.0.G036827, HL.SW.v1.0.G036900, HL.SW.v1.0.G036914, HL.SW.v1.0.G037023, HL.SW.v1.0.G037034, HL.SW.v1.0.G037051, HL.SW.v1.0.G037064, HL.SW.v1.0.G037148, HL.SW.v1.0.G037154, HL.SW.v1.0.G037159, HL.SW.v1.0.G037250, HL.SW.v1.0.G037336, HL.SW.v1.0.G037338, HL.SW.v1.0.G037594, HL.SW.v1.0.G037706, HL.SW.v1.0.G037735, HL.SW.v1.0.G037772, HL.SW.v1.0.G037781, HL.SW.v1.0.G037814, HL.SW.v1.0.G037823,
HL.SW.v1.0.G037858, HL.SW.v1.0.G037859, HL.SW.v1.0.G037920, HL.SW.v1.0.G037923, HL.SW.v1.0.G037931, HL.SW.v1.0.G037938, HL.SW.v1.0.G037942, HL.SW.v1.0.G037956, HL.SW.v1.0.G037960, HL.SW.v1.0.G037984, HL.SW.v1.0.G038028, HL.SW.v1.0.G038095, HL.SW.v1.0.G038153, HL.SW.v1.0.G038183, HL.SW.v1.0.G038213, HL.SW.v1.0.G038230, HL.SW.v1.0.G038289, HL.SW.v1.0.G038321, HL.SW.v1.0.G038335, HL.SW.v1.0.G038350, HL.SW.v1.0.G038356, HL.SW.v1.0.G038411, HL.SW.v1.0.G038424, HL.SW.v1.0.G038489, HL.SW.v1.0.G038511,
HL.SW.v1.0.G038602, HL.SW.v1.0.G038618, HL.SW.v1.0.G038620, HL.SW.v1.0.G038664, HL.SW.v1.0.G038701, HL.SW.v1.0.G038703, HL.SW.v1.0.G038811, HL.SW.v1.0.G038830, HL.SW.v1.0.G038873, HL.SW.v1.0.G038882, HL.SW.v1.0.G038894, HL.SW.v1.0.G038924, HL.SW.v1.0.G038939, HL.SW.v1.0.G038950, HL.SW.v1.0.G038951, HL.SW.v1.0.G039077, HL.SW.v1.0.G039080, HL.SW.v1.0.G039116, HL.SW.v1.0.G039117, HL.SW.v1.0.G039152, HL.SW.v1.0.G039178, HL.SW.v1.0.G039284, HL.SW.v1.0.G039301, HL.SW.v1.0.G039312, HL.SW.v1.0.G039428,
HL.SW.v1.0.G039486, HL.SW.v1.0.G039508, HL.SW.v1.0.G039520, HL.SW.v1.0.G039545, HL.SW.v1.0.G039546, HL.SW.v1.0.G039571, HL.SW.v1.0.G039575, HL.SW.v1.0.G039613, HL.SW.v1.0.G039680, HL.SW.v1.0.G039703, HL.SW.v1.0.G039759, HL.SW.v1.0.G039769, HL.SW.v1.0.G039781, HL.SW.v1.0.G039797, HL.SW.v1.0.G039856, HL.SW.v1.0.G039891, HL.SW.v1.0.G039909, HL.SW.v1.0.G039912, HL.SW.v1.0.G039978, HL.SW.v1.0.G039986, HL.SW.v1.0.G040010, HL.SW.v1.0.G040022, HL.SW.v1.0.G040080, HL.SW.v1.0.G040084, HL.SW.v1.0.G040184,
HL.SW.v1.0.G040207, HL.SW.v1.0.G040307, HL.SW.v1.0.G040333, HL.SW.v1.0.G040341, HL.SW.v1.0.G040367, HL.SW.v1.0.G040380, HL.SW.v1.0.G040406, HL.SW.v1.0.G040475, HL.SW.v1.0.G040476, HL.SW.v1.0.G040490, HL.SW.v1.0.G040515, HL.SW.v1.0.G040542, HL.SW.v1.0.G040572, HL.SW.v1.0.G040593, HL.SW.v1.0.G040673, HL.SW.v1.0.G040677, HL.SW.v1.0.G040736, HL.SW.v1.0.G040795, HL.SW.v1.0.G040832, HL.SW.v1.0.G040912, HL.SW.v1.0.G040915, HL.SW.v1.0.G040921, HL.SW.v1.0.G040946, HL.SW.v1.0.G040963, HL.SW.v1.0.G040965,
HL.SW.v1.0.G040977, HL.SW.v1.0.G040989, HL.SW.v1.0.G040992, HL.SW.v1.0.G041034, HL.SW.v1.0.G041048, HL.SW.v1.0.G041055, HL.SW.v1.0.G041104, HL.SW.v1.0.G041162, HL.SW.v1.0.G041180, HL.SW.v1.0.G041182, HL.SW.v1.0.G041198, HL.SW.v1.0.G041231, HL.SW.v1.0.G041287, HL.SW.v1.0.G041299, HL.SW.v1.0.G041381, HL.SW.v1.0.G041410, HL.SW.v1.0.G041570, HL.SW.v1.0.G041594, HL.SW.v1.0.G041630, HL.SW.v1.0.G041642, HL.SW.v1.0.G041661, HL.SW.v1.0.G041678, HL.SW.v1.0.G041686, HL.SW.v1.0.G041763, HL.SW.v1.0.G041797,
HL.SW.v1.0.G041813, HL.SW.v1.0.G041826, HL.SW.v1.0.G041827, HL.SW.v1.0.G041835, HL.SW.v1.0.G041848, HL.SW.v1.0.G041924, HL.SW.v1.0.G041958, HL.SW.v1.0.G042019, HL.SW.v1.0.G042041, HL.SW.v1.0.G042063, HL.SW.v1.0.G042081, HL.SW.v1.0.G042083, HL.SW.v1.0.G042125, HL.SW.v1.0.G042189, HL.SW.v1.0.G042219, HL.SW.v1.0.G042247, HL.SW.v1.0.G042252, HL.SW.v1.0.G042264, HL.SW.v1.0.G042278, HL.SW.v1.0.G042289, HL.SW.v1.0.G042304, HL.SW.v1.0.G042380, HL.SW.v1.0.G042399, HL.SW.v1.0.G042422, HL.SW.v1.0.G042485,
HL.SW.v1.0.G042521, HL.SW.v1.0.G042582, HL.SW.v1.0.G042585, HL.SW.v1.0.G042653, HL.SW.v1.0.G042744, HL.SW.v1.0.G042809, HL.SW.v1.0.G042819, HL.SW.v1.0.G042945, HL.SW.v1.0.G042958, HL.SW.v1.0.G042996, HL.SW.v1.0.G043105, HL.SW.v1.0.G043184, HL.SW.v1.0.G043275, HL.SW.v1.0.G043297, HL.SW.v1.0.G043334, HL.SW.v1.0.G043337, HL.SW.v1.0.G043358, HL.SW.v1.0.G043380, HL.SW.v1.0.G043410, HL.SW.v1.0.G043510, HL.SW.v1.0.G043559, HL.SW.v1.0.G043588, HL.SW.v1.0.G043601, HL.SW.v1.0.G043606, HL.SW.v1.0.G043619,
HL.SW.v1.0.G043668, HL.SW.v1.0.G043699, HL.SW.v1.0.G043700, HL.SW.v1.0.G043721, HL.SW.v1.0.G043743, HL.SW.v1.0.G043765, HL.SW.v1.0.G043779, HL.SW.v1.0.G043880, HL.SW.v1.0.G043882, HL.SW.v1.0.G043922, HL.SW.v1.0.G043991, HL.SW.v1.0.G044029, HL.SW.v1.0.G044078, HL.SW.v1.0.G044081, HL.SW.v1.0.G044115, HL.SW.v1.0.G044229, HL.SW.v1.0.G044349, HL.SW.v1.0.G044468, HL.SW.v1.0.G044676, HL.SW.v1.0.G044720, HL.SW.v1.0.G044775, HL.SW.v1.0.G044869, HL.SW.v1.0.G044957, HL.SW.v1.0.G044996, HL.SW.v1.0.G045248,
HL.SW.v1.0.G045255, HL.SW.v1.0.G045268, HL.SW.v1.0.G045391, HL.SW.v1.0.G045403, HL.SW.v1.0.G045410, HL.SW.v1.0.G045429, HL.SW.v1.0.G045467, HL.SW.v1.0.G045478, HL.SW.v1.0.G045484, HL.SW.v1.0.G045506, HL.SW.v1.0.G045544, HL.SW.v1.0.G045619, HL.SW.v1.0.G045622, HL.SW.v1.0.G045666, HL.SW.v1.0.G045706, HL.SW.v1.0.G045737, HL.SW.v1.0.G045781, HL.SW.v1.0.G045802, HL.SW.v1.0.G045826, HL.SW.v1.0.G045836, HL.SW.v1.0.G045879, HL.SW.v1.0.G045883, HL.SW.v1.0.G045996, HL.SW.v1.0.G046000, HL.SW.v1.0.G046127,
HL.SW.v1.0.G046132, HL.SW.v1.0.G046188, HL.SW.v1.0.G046196, HL.SW.v1.0.G046202, HL.SW.v1.0.G046216, HL.SW.v1.0.G046258, HL.SW.v1.0.G046302, HL.SW.v1.0.G046303, HL.SW.v1.0.G046330, HL.SW.v1.0.G046432, HL.SW.v1.0.G046456, HL.SW.v1.0.G046482, HL.SW.v1.0.G046495, HL.SW.v1.0.G046496, HL.SW.v1.0.G046585, HL.SW.v1.0.G046613, HL.SW.v1.0.G046636, HL.SW.v1.0.G046667, HL.SW.v1.0.G046732
